Peptidoglycan biosynthesis in Phytopseudomonas daroniae

Class: Cell wall biogenesis. Proteins placed by automatic annotation (unreviewed entries).

Member: D-alanine--D-alanine ligase (EC 6.3.2.4). Genes: ddl (DNK06_04480, A0A4Q9QQ66)
  2 D-alanine + ATP = D-alanyl-D-alanine + ADP + phosphate + H(+) [RHEA:11224]
Member: UDP-N-acetylmuramate dehydrogenase (EC 1.3.1.98). Genes: murB (DNK06_01780, A0A4Q9QQL5)
  UDP-N-acetyl-alpha-D-muramate + NADP(+) = UDP-N-acetyl-3-O-(1-carboxyvinyl)-alpha-D-glucosamine + NADPH + H(+) [RHEA:12248]
Member: glutamate racemase (EC 5.1.1.3). Genes: murI (DNK06_09070, A0A4Q9QPI9)
  L-glutamate = D-glutamate [RHEA:12813]
Member: UDP-N-acetylmuramoyl-L-alanine--D-glutamate ligase (EC 6.3.2.9). Genes: murD (DNK06_04460, A0A4V2KB56)
  UDP-N-acetyl-alpha-D-muramoyl-L-alanine + D-glutamate + ATP = UDP-N-acetyl-alpha-D-muramoyl-L-alanyl-D-glutamate + ADP + phosphate + H(+) [RHEA:16429]
Member: UDP-N-acetylglucosamine 1-carboxyvinyltransferase (EC 2.5.1.7). Genes: murA (DNK06_03840, A0A4Q9QRA0)
  phosphoenolpyruvate + UDP-N-acetyl-alpha-D-glucosamine = UDP-N-acetyl-3-O-(1-carboxyvinyl)-alpha-D-glucosamine + phosphate [RHEA:18681]
Member: UDP-N-acetylmuramate--L-alanine ligase (EC 6.3.2.8). Genes: murC (DNK06_04475, A0A4Q9QRJ7)
  UDP-N-acetyl-alpha-D-muramate + L-alanine + ATP = UDP-N-acetyl-alpha-D-muramoyl-L-alanine + ADP + phosphate + H(+) [RHEA:23372]
Member: UDP-N-acetylmuramoyl-L-alanyl-D-glutamate--2,6-diaminopimelate ligase (EC 6.3.2.13). Genes: murE (DNK06_04445, A0A4Q9QQC0)
  UDP-N-acetyl-alpha-D-muramoyl-L-alanyl-D-glutamate + meso-2,6-diaminopimelate + ATP = UDP-N-acetyl-alpha-D-muramoyl-L-alanyl-gamma-D-glutamyl-meso-2,6-diaminopimelate + ADP + phosphate + H(+) [RHEA:23676]
Member: peptidoglycan glycosyltransferase (EC 2.4.99.28). Genes: mtgA (DNK06_18360, A0A4Q9QJ98), DNK06_10925 (A0A4Q9QLY9), mrcB (DNK06_12395, A0A4Q9QMT4), ftsW (DNK06_04465, A0A4Q9QQG4), mrdB (DNK06_04140, A0A4Q9QSY2)
  [GlcNAc-(1->4)-Mur2Ac(oyl-L-Ala-gamma-D-Glu-L-Lys-D-Ala-D-Ala)](n)-di-trans,octa-cis-undecaprenyl diphosphate + beta-D-GlcNAc-(1->4)-Mur2Ac(oyl-L-Ala-gamma-D-Glu-L-Lys-D-Ala-D-Ala)-di-trans,octa-cis-undecaprenyl diphosphate = [GlcNAc-(1->4)-Mur2Ac(oyl-L-Ala-gamma-D-Glu-L-Lys-D-Ala-D-Ala)](n+1)-di-trans,octa-cis-undecaprenyl diphosphate + di-trans,octa-cis-undecaprenyl diphosphate + H(+) [RHEA:23708]
Member: UDP-N-acetylmuramoyl-tripeptide--D-alanyl-D-alanine ligase (EC 6.3.2.10). Genes: murF (DNK06_04450, A0A4Q9QRG1)
  D-alanyl-D-alanine + UDP-N-acetyl-alpha-D-muramoyl-L-alanyl-gamma-D-glutamyl-meso-2,6-diaminopimelate + ATP = UDP-N-acetyl-alpha-D-muramoyl-L-alanyl-gamma-D-glutamyl-meso-2,6-diaminopimeloyl-D-alanyl-D-alanine + ADP + phosphate + H(+) [RHEA:28374]
Member: phospho-N-acetylmuramoyl-pentapeptide-transferase (EC 2.7.8.13). Genes: mraY (DNK06_04455, A0A4Q9QQ62)
  UDP-N-acetyl-alpha-D-muramoyl-L-alanyl-gamma-D-glutamyl-meso-2,6-diaminopimeloyl-D-alanyl-D-alanine + di-trans,octa-cis-undecaprenyl phosphate = di-trans,octa-cis-undecaprenyl diphospho-N-acetyl-alpha-D-muramoyl-L-alanyl-D-glutamyl-meso-2,6-diaminopimeloyl-D-alanyl-D-alanine + UMP [RHEA:28386]
Member: undecaprenyldiphospho-muramoylpentapeptide beta-N-acetylglucosaminyltransferase (EC 2.4.1.227). Genes: murG (DNK06_04470, A0A4Q9QR97)
  di-trans,octa-cis-undecaprenyl diphospho-N-acetyl-alpha-D-muramoyl-L-alanyl-D-glutamyl-meso-2,6-diaminopimeloyl-D-alanyl-D-alanine + UDP-N-acetyl-alpha-D-glucosamine = di-trans,octa-cis-undecaprenyl diphospho-[N-acetyl-alpha-D-glucosaminyl-(1->4)]-N-acetyl-alpha-D-muramoyl-L-alanyl-D-glutamyl-meso-2,6-diaminopimeloyl-D-alanyl-D-alanine + UDP + H(+) [RHEA:31227]
Other members. Genes: DNK06_23545 (A0A4Q9QFF8), DNK06_20450 (A0A4Q9QH42), mviN (DNK06_11430, A0A4Q9QKZ3), mrdA (DNK06_04135, A0A4Q9QQ00), DNK06_04155 (A0A4Q9QR40), ftsI (DNK06_04440, A0A4Q9QSK7), DNK06_06980 (A0A4V2KAZ3)
